AMP biosynthesis via de novo pathway in Halopseudomonas oceani

Class: Purine metabolism. Proteins placed by automatic annotation (unreviewed entries).

Sub-pathway: AMP from IMP
Step 1 of 2: adenylosuccinate synthase (EC 6.3.4.4). Genes: purA (C1949_04585, A0A2P4EXV4)
  IMP + L-aspartate + GTP = N(6)-(1,2-dicarboxyethyl)-AMP + GDP + phosphate + 2 H(+) [RHEA:15753]
Step 2 of 2: adenylosuccinate lyase (EC 4.3.2.2). Genes: C1949_11090 (A0A2P4EUR9)
  (2S)-2-[5-amino-1-(5-phospho-beta-D-ribosyl)imidazole-4-carboxamido]succinate = 5-amino-1-(5-phospho-beta-D-ribosyl)imidazole-4-carboxamide + fumarate [RHEA:23920]
  N(6)-(1,2-dicarboxyethyl)-AMP = fumarate + AMP [RHEA:16853]
